A KEGG organism pathway
Organism: Acinetobacter nosocomialis (Prokaryotes > Bacteria > other Gammaproteobacteria > Acinetobacter)
Projected from a reference pathway through KEGG orthologs, so not all of it need apply to this organism.

## Reaction sequence 1 (genes listed for only part of it)
1) D-Erythrose 4-phosphate <=> 4-Phospho-D-erythronate. Reaction R01825. No gene is listed for this step.
2) 4-Phospho-D-erythronate <=> 2-Oxo-3-hydroxy-4-phosphobutanoate. 4-Phospho-D-erythronate + NAD+ <=> 2-Oxo-3-hydroxy-4-phosphobutanoate + NADH + H+ (R04210, EC 1.1.1.290). Catalysed by erythronate-4-phosphate dehydrogenase: RR32_04570.
3) 2-Oxo-3-hydroxy-4-phosphobutanoate <=> O-Phospho-4-hydroxy-L-threonine. O-Phospho-4-hydroxy-L-threonine + 2-Oxoglutarate <=> 2-Oxo-3-hydroxy-4-phosphobutanoate + L-Glutamate (R05085, EC 2.6.1.52). Catalysed by phosphoserine aminotransferase: RR32_04700.
4) O-Phospho-4-hydroxy-L-threonine => 2-Amino-3-oxo-4-phosphonooxybutyrate. O-Phospho-4-hydroxy-L-threonine + NAD+ <=> 2-Amino-3-oxo-4-phosphonooxybutyrate + NADH + H+ (R05681, EC 1.1.1.262). Catalysed by 4-hydroxythreonine-4-phosphate dehydrogenase: RR32_02640.
5) 2-Amino-3-oxo-4-phosphonooxybutyrate => 3-Amino-2-oxopropyl phosphate. 2-Amino-3-oxo-4-phosphonooxybutyrate <=> 3-Amino-2-oxopropyl phosphate + CO2 (R07406, EC 1.1.1.262). Catalysed by 4-hydroxythreonine-4-phosphate dehydrogenase: RR32_02640.
6) 3-Amino-2-oxopropyl phosphate => Pyridoxine phosphate. 3-Amino-2-oxopropyl phosphate + 1-Deoxy-D-xylulose 5-phosphate <=> Pyridoxine phosphate + Orthophosphate + 2 H2O (R05838, EC 2.6.99.2). Catalysed by pyridoxine 5-phosphate synthase: RR32_05050.
7) Pyridoxine phosphate => Pyridoxal phosphate. Pyridoxine phosphate + Oxygen <=> Hydrogen peroxide + Pyridoxal phosphate (R00278, EC 1.4.3.5). Catalysed by pyridoxamine 5'-phosphate oxidase: RR32_00825.

## Further reactions
  O-Phospho-4-hydroxy-L-threonine => 4-Hydroxy-L-threonine. O-Phospho-4-hydroxy-L-threonine + H2O <=> 4-Hydroxy-L-threonine + Orthophosphate (R05086, EC 4.2.3.1). Catalysed by threonine synthase: RR32_16870.
  Pyridoxine <=> Pyridoxal. Pyridoxine + NADP+ <=> Pyridoxal + NADPH + H+ (R01708, EC 1.1.1.65). Catalysed by pyridoxine 4-dehydrogenase: RR32_12105.
  Pyridoxine <=> Pyridoxal. Pyridoxine + Oxygen <=> Pyridoxal + Hydrogen peroxide (R01711, EC 1.4.3.5). Catalysed by pyridoxamine 5'-phosphate oxidase: RR32_00825.
  Pyridoxamine phosphate => Pyridoxal phosphate. Pyridoxamine phosphate + H2O + Oxygen <=> Pyridoxal phosphate + Ammonia + Hydrogen peroxide (R00277, EC 1.4.3.5). Catalysed by pyridoxamine 5'-phosphate oxidase: RR32_00825.
  Pyridoxamine <=> Pyridoxal. Pyridoxamine + H2O + Oxygen <=> Pyridoxal + Ammonia + Hydrogen peroxide (R01710, EC 1.4.3.5). Catalysed by pyridoxamine 5'-phosphate oxidase: RR32_00825.

This pathway is Vitamin B6 metabolism - Acinetobacter nosocomialis.
KEGG pathway ano00750
Class: Metabolism > Metabolism of cofactors and vitamins
